L-homocysteine biosynthesis in Panagrellus redivivus

Class: Amino-acid biosynthesis. Proteins placed by automatic annotation (unreviewed entries).

Sub-pathway: L-homocysteine from S-adenosyl-L-homocysteine
Step 1 of 1: adenosylhomocysteinase (EC 3.13.2.1). Genes: A0A7E4ZS31
  S-adenosyl-L-homocysteine + H2O = L-homocysteine + adenosine [RHEA:21708]
